Inositol phosphate metabolism - Alistipes indistinctus
KEGG pathway ait00562
Organism: Alistipes indistinctus (Prokaryotes > Bacteria > Bacteroidota > Alistipes)
The steps and any description are KEGG's general ones. This genome's genes are matched to them by orthology.
Class: Metabolism > Carbohydrate metabolism

[Reactions]
  1D-myo-Inositol 3-phosphate => myo-Inositol. 1D-myo-Inositol 3-phosphate + H2O <=> myo-Inositol + Orthophosphate (R01187, EC 3.1.3.25). Catalysed by myo-inositol-1(or 4)-monophosphatase: AI2BBH_01100.
  Inositol 1-phosphate => myo-Inositol. Inositol 1-phosphate + H2O <=> myo-Inositol + Orthophosphate (R01185, EC 3.1.3.25). Catalysed by myo-inositol-1(or 4)-monophosphatase: AI2BBH_01100.
  myo-Inositol <=> 2,4,6/3,5-Pentahydroxycyclohexanone. myo-Inositol + NAD+ <=> 2,4,6/3,5-Pentahydroxycyclohexanone + NADH + H+ (R01183, EC 1.1.1.18). Catalysed by myo-inositol 2-dehydrogenase / D-chiro-inositol 1-dehydrogenase: AI2BBH_10660, AI2BBH_19170.
  Glycerone phosphate => D-Glyceraldehyde 3-phosphate. D-Glyceraldehyde 3-phosphate <=> Glycerone phosphate (R01015, EC 5.3.1.1). Catalysed by triosephosphate isomerase (TIM): tpiA (AI2BBH_19000).
  myo-Inositol 4-phosphate => myo-Inositol. myo-Inositol 4-phosphate + H2O <=> myo-Inositol + Orthophosphate (R01186, EC 3.1.3.25). Catalysed by myo-inositol-1(or 4)-monophosphatase: AI2BBH_01100.
  1D-chiro-Inositol <=> 1-Keto-D-chiro-inositol. 1D-chiro-Inositol + NAD+ <=> 1-Keto-D-chiro-inositol + NADH + H+ (R09951, EC 1.1.1.369). Catalysed by myo-inositol 2-dehydrogenase / D-chiro-inositol 1-dehydrogenase: AI2BBH_10660, AI2BBH_19170.
